Organism: Vibrio viridaestus. Proteins placed by automatic annotation (unreviewed entries).

Sub-pathway: 5-oxo-4,5-dihydro-2-furylacetate from catechol
Step 3 of 3: muconolactone Delta-isomerase (EC 5.3.3.4). Genes: catC (EES38_11275, A0A3N9TGL6)
  (S)-muconolactone = (4,5-dihydro-5-oxofuran-2-yl)-acetate [RHEA:12348]

Pathway: beta-ketoadipate pathway (aromatic compound metabolism) in Vibrio viridaestus.
